# Usp39
Organism: Rattus norvegicus (translated from human by orthology)
Evidence: text mining, prediction, high-throughput screens or automatic expansion of pathway diagrams; not curated as such by hand
Identifier: A0A9K3Y7X0

Text-mined or predicted regulation:
Transcription factors without a cited paper, each regulates transcription of Usp39: A0A0G2K7Q3, A0A8I5ZPH2, A6JMJ5, A6KIC0, Arid2, Creb3l1, E2f6, Kmt2b, Mbd1, Mxi1, Nrf1, Rara, Six5, Sp4, Tbp, Terf2, Tgif2, Zfx, Zhx2 [ReMap, DoRothEA confidence D]; A0A8I5ZMQ8 [ARACNe-GTEx, PAZAR, DoRothEA confidence D]; E2f4, Esr1, Fos, Foxa1, Gata2, Tfap2c [PAZAR, DoRothEA confidence D]; Egr1, Ets1 [PAZAR, ReMap, DoRothEA confidence B]; Hnf4a [HOCOMOCO, JASPAR, PAZAR, DoRothEA confidence C]